Organism: Helianthus annuus
Source: MapMan bin assignment (PLAZA 5.0)

Genes assigned to this bin (4):
HanXRQChr02g0058581, HanXRQChr05g0158751, HanXRQChr10g0302861, HanXRQChr15g0486091

MapMan bin: Protein modification > phosphorylation > TKL protein kinase superfamily > receptor-like protein kinase (RLCK-XV)
Identifier: 18.4.1.44
Parent bin: Protein modification > phosphorylation > TKL protein kinase superfamily
